Pyrimidine catabolism in Lentibacillus amyloliquefaciens LAM0015
Subsystem of EMBL GEMs Lentibacillus amyloliquefaciens LAM0015, a genome-scale metabolic model of Lentibacillus amyloliquefaciens LAM0015. It holds 3 reactions and 2 genes.
The model file names no subsystems; reactions are grouped by the subsystem or pathway that their identifiers have in BiGG, VMH, KEGG or MetaCyc, so a group may be only a fragment of its pathway.

1. Dihydropyrimidinase (5,6-dihydrouracil), EC 3.5.2.2
   5,6-dihydrouracil + H2O => H+ + N-Carbamoyl-beta-alanine  (cytosol)
   Genes: WP_068442112.1

2. B-ureidopropionase, EC 3.5.1.6
   2 H+ + H2O + N-Carbamoyl-beta-alanine => Beta-Alanine + CO2 + Ammonium  (cytosol)
   Genes: WP_068448434.1

3. Dihydrouracil dehydrogenase (NADP), EC 1.3.1.2
   5,6-dihydrouracil + NADP+ <=> H+ + NADPH + Uracil  (cytosol)